Organism: Cryomorpha ignava. Proteins placed by automatic annotation (unreviewed entries).

Sub-pathway: heme A from heme O
Step 1 of 1: heme a synthase (EC 1.17.99.9). Genes: ctaA (G3O08_13925, A0A7K3WUM2)
  Fe(II)-heme o + 2 A + H2O = Fe(II)-heme a + 2 AH2 [RHEA:63388]

Pathway: heme A biosynthesis (porphyrin-containing compound metabolism) in Cryomorpha ignava.
